Pathway: Cationic antimicrobial peptide (CAMP) resistance - Neisseria zoodegmatis
KEGG pathway nzo01503
Organism: Neisseria zoodegmatis (Prokaryotes > Bacteria > Betaproteobacteria > Neisseria)
Genes are placed on KEGG's reference pathway by orthology. The organism may not use every step.
Class: Human Diseases > Drug resistance: antimicrobial

Interactions and regulation (reference wiring, genes placed by orthology):
- Key: -> activation, -| inhibition, => induced expression, =| repressed expression, --- binding, -+- dissociation, ..> indirect effect, -/- lost interaction, ... state change.
- prtC -| LL-37
- ttgA --- acrB
- lpxA -> KDO2-lipid A

Genes:
- lpxA (SAMEA4504057_0485): UDP-N-acetylglucosamine acyltransferase [K00677; EC 2.3.1.129]
- prtC (SAMEA4504057_2212): FrpA/C protein [K01406; EC 3.4.24.40]
- amiC_1 (SAMEA4504057_1083): N-acetylmuramoyl-L-alanine amidase [K01448; EC 3.5.1.28]
- amiC_2 (SAMEA4504057_1395): N-acetylmuramoyl-L-alanine amidase [K01448; EC 3.5.1.28]
- ttgA (SAMEA4504057_2120): membrane fusion protein, multidrug efflux system [K03585]
- dsbA (SAMEA4504057_2271): DsbA family thiol:disulfide interchange protein [K03673; EC 1.8.4.15]
- ppiA (SAMEA4504057_1305): peptidyl-prolyl cis-trans isomerase A [K03767; EC 5.2.1.8]
- mucD (SAMEA4504057_1837): serine protease [K04771; EC 3.4.21.107]
- acrB (SAMEA4504057_2119): multidrug efflux pump [K18138]
